Organism: Mus musculus (translated from human by orthology)
Modification: phosphorylation
Evidence: text mining, prediction, high-throughput screens or automatic expansion of pathway diagrams; not curated as such by hand; the effect may be indirect

Proteins and sites reported downstream:
1. Ctnnb1: Ser45 [REACH, Sparser; PMID 12297048, 18070361]
2. Gria1: Ser863 [REACH; PMID 26455952]

Upstream protein: Psen1
Protein name: Presenilin-1